One subsystem of Gut microbiome atlas model msp_0759, a genome-scale metabolic model of unclassified Clostridiales 5 (metagenomic species pangenome msp_0759): 5 reactions.
The model file names no subsystems; reactions are grouped by the subsystem or pathway that their identifiers have in BiGG, VMH, KEGG or MetaCyc, so a group may be only a fragment of its pathway.

1. D-Glucitol:NAD+ 2-oxidoreductase, EC 1.1.1.14, 1.1.1.15
   NAD + Sorbitol <-> NADH + H+ + D-Fructose  (cytosol)

2. ATP:D-glucose 6-phosphotransferase, EC 2.7.1.1, 2.7.1.7
   ATP + D-Mannose -> ADP + D-mannose-6-phosphate  (cytosol)

3. L-Fuculose-1-phosphate lactaldehyde-lyase, EC 4.1.2.17
   L-Fuculose1-phosphate <-> Glycerone-phosphate + L-Lactaldehyde  (cytosol)

4. D-Fructose 1-phosphate D-glyceraldehyde-3-phosphate-lyase, EC 4.1.2.13
   D-fructose-1-phosphate -> Glycerone-phosphate + D-Glyceraldehyde  (cytosol)

5. L-fucose:NAD+ 1-oxidoreductase, EC 1.1.1.122
   NAD + L-Fucose <-> NADH + H+ + L-Fucono-1,5-lactone  (cytosol)

Subsystem: Fructose and mannose metabolism